Adenosylcobalamin biosynthesis in Streptomyces antioxidans

Class: Cofactor biosynthesis. Proteins placed by automatic annotation (unreviewed entries).

Sub-pathway: cob(II)yrinate a,c-diamide from precorrin-2 (aerobic route)
Step 9 of 10: hydrogenobyrinic acid a,c-diamide synthase (glutamine-hydrolyzing) (EC 6.3.5.9). Genes: cobB (VT50_0225605, A0A1V4D040)
  hydrogenobyrinate + 2 L-glutamine + 2 ATP + 2 H2O = hydrogenobyrinate a,c-diamide + 2 L-glutamate + 2 ADP + 2 phosphate + 2 H(+) [RHEA:12544]

Sub-pathway: adenosylcobalamin from cob(II)yrinate a,c-diamide
Step 2 of 7: corrinoid adenosyltransferase (EC 2.5.1.17). Genes: VT50_0212860 (A0A1V4D740)
  2 cob(II)alamin + reduced [electron-transfer flavoprotein] + 2 ATP = 2 adenosylcob(III)alamin + 2 triphosphate + oxidized [electron-transfer flavoprotein] + 3 H(+) [RHEA:28671]
  2 cob(II)yrinate a,c diamide + reduced [electron-transfer flavoprotein] + 2 ATP = 2 adenosylcob(III)yrinate a,c-diamide + 2 triphosphate + oxidized [electron-transfer flavoprotein] + 3 H(+) [RHEA:11528]
Step 5 of 7: adenosylcobinamide-phosphate guanylyltransferase (EC 2.7.7.62); adenosylcobinamide kinase (EC 2.7.1.156). Genes: VT50_0217315 (A0A1V4D4F9)
  adenosylcob(III)inamide phosphate + GTP + H(+) = adenosylcob(III)inamide-GDP + diphosphate [RHEA:22712]
  adenosylcob(III)inamide + GTP = adenosylcob(III)inamide phosphate + GDP + H(+) [RHEA:15765]
  adenosylcob(III)inamide + ATP = adenosylcob(III)inamide phosphate + ADP + H(+) [RHEA:15769]
Step 7 of 7: adenosylcobinamide-GDP ribazoletransferase (EC 2.7.8.26). Genes: cobS (VT50_0236370, A0A1V4CUK2)
  alpha-ribazole 5'-phosphate + adenosylcob(III)inamide-GDP = adenosylcob(III)alamin 5'-phosphate + GMP + H(+) [RHEA:23560]
  alpha-ribazole + adenosylcob(III)inamide-GDP = adenosylcob(III)alamin + GMP + H(+) [RHEA:16049]

Not placed at a step:
Other members. Genes: cobD (VT50_0225625, A0A1V4CZZ2), cobQ (VT50_0225620, A0A1V4D0J8), VT50_0214640 (A0A1V4D604), cobH (VT50_0211790, A0A1V4D6T2), VT50_0211805 (A0A1V4D6U9), VT50_0211795 (A0A1V4D722), VT50_0211800 (A0A1V4D7P3)
